L-histidine biosynthesis in Mycobacterium parmense

Class: Amino-acid biosynthesis. Proteins placed by automatic annotation (unreviewed entries).

Sub-pathway: L-histidine from 5-phospho-alpha-D-ribose 1-diphosphate
Step 1 of 9: ATP phosphoribosyltransferase (EC 2.4.2.17). Genes: hisG (MPRM_11680, A0A7I7YRM1)
  1-(5-phospho-beta-D-ribosyl)-ATP + diphosphate = 5-phospho-alpha-D-ribose 1-diphosphate + ATP [RHEA:18473]
Step 2 of 9: phosphoribosyl-ATP diphosphatase (EC 3.6.1.31). Genes: hisE (MPRM_11690, A0A7I7YPU0)
  1-(5-phospho-beta-D-ribosyl)-ATP + H2O = 1-(5-phospho-beta-D-ribosyl)-5'-AMP + diphosphate + H(+) [RHEA:22828]
Step 3 of 9: phosphoribosyl-AMP cyclohydrolase (EC 3.5.4.19); phosphoribosyl-ATP diphosphatase (EC 3.6.1.31). Genes: hisI (MPRM_17240, A0A7I7YTX2)
  1-(5-phospho-beta-D-ribosyl)-5'-AMP + H2O = 1-(5-phospho-beta-D-ribosyl)-5-[(5-phospho-beta-D-ribosylamino)methylideneamino]imidazole-4-carboxamide [RHEA:20049]
  1-(5-phospho-beta-D-ribosyl)-ATP + H2O = 1-(5-phospho-beta-D-ribosyl)-5'-AMP + diphosphate + H(+) [RHEA:22828]
Step 4 of 9: 1-(5-phosphoribosyl)-5-[(5-phosphoribosylamino)methylideneamino]imidazole-4-carboxamide isomerase (EC 5.3.1.16); phosphoribosylanthranilate isomerase (EC 5.3.1.24). Genes: priA_1 (MPRM_17270, A0A7I7YRB7)
  1-(5-phospho-beta-D-ribosyl)-5-[(5-phospho-beta-D-ribosylamino)methylideneamino]imidazole-4-carboxamide = 5-[(5-phospho-1-deoxy-D-ribulos-1-ylimino)methylamino]-1-(5-phospho-beta-D-ribosyl)imidazole-4-carboxamide [RHEA:15469]
  N-(5-phospho-beta-D-ribosyl)anthranilate = 1-(2-carboxyphenylamino)-1-deoxy-D-ribulose 5-phosphate [RHEA:21540]
Step 5 of 9: imidazole glycerol-phosphate synthase (EC 4.3.2.10). Genes: hisF (MPRM_17250, A0A7I7YTQ3)
  5-[(5-phospho-1-deoxy-D-ribulos-1-ylimino)methylamino]-1-(5-phospho-beta-D-ribosyl)imidazole-4-carboxamide + L-glutamine = D-erythro-1-(imidazol-4-yl)glycerol 3-phosphate + 5-amino-1-(5-phospho-beta-D-ribosyl)imidazole-4-carboxamide + L-glutamate + H(+) [RHEA:24793]
Step 5 of 9: imidazole glycerol-phosphate synthase (EC 4.3.2.10); glutaminase (EC 3.5.1.2). Genes: hisH (MPRM_17280, A0A7I7YT61)
  5-[(5-phospho-1-deoxy-D-ribulos-1-ylimino)methylamino]-1-(5-phospho-beta-D-ribosyl)imidazole-4-carboxamide + L-glutamine = D-erythro-1-(imidazol-4-yl)glycerol 3-phosphate + 5-amino-1-(5-phospho-beta-D-ribosyl)imidazole-4-carboxamide + L-glutamate + H(+) [RHEA:24793]
  L-glutamine + H2O = L-glutamate + NH4(+) [RHEA:15889]
Step 6 of 9: imidazoleglycerol-phosphate dehydratase (EC 4.2.1.19). Genes: hisB (MPRM_17290, A0A7I7YRE9)
  D-erythro-1-(imidazol-4-yl)glycerol 3-phosphate = 3-(imidazol-4-yl)-2-oxopropyl phosphate + H2O [RHEA:11040]
Step 7 of 9: histidinol-phosphate transaminase (EC 2.6.1.9). Genes: hisC (MPRM_17300, A0A7I7YRW5)
  L-histidinol phosphate + 2-oxoglutarate = 3-(imidazol-4-yl)-2-oxopropyl phosphate + L-glutamate [RHEA:23744]
Step 8 of 9: histidinol-phosphatase (EC 3.1.3.15). Genes: MPRM_25740 (A0A7I7YWC3)
  L-histidinol phosphate + H2O = L-histidinol + phosphate [RHEA:14465]
Step 9 of 9: histidinol dehydrogenase (EC 1.1.1.23). Genes: hisD (MPRM_17310, A0A7I7YRR9)
  L-histidinol + 2 NAD(+) + H2O = L-histidine + 2 NADH + 3 H(+) [RHEA:20641]
